Carbohydrate-active enzymes of one genome, by CAZy family (locus or protein name [GenBank protein]).
Glycoside Hydrolases (GH) in 45 proteins; GlycosylTransferases (GT) in 72 proteins; Carbohydrate Esterases (CE) in 5 proteins; Carbohydrate-Binding Modules (CBM) in 9 proteins

GH2
  ACSC95_18045 [YBL35398.1]
GH3
  ACSC95_05400 (NagZ) [YBL33401.1]
  ACSC95_18110 [YBL35410.1]
GH8
  ACSC95_06810 (BcsZ) [YBL33659.1]
GH13
  ACSC95_29220 (TreY) [YBL36235.1]
  ACSC95_29210 (TreZ) [YBL36233.1]
  ACSC95_29195 (TreS) [YBL36865.1]
GH15
  ACSC95_11450 [YBL31632.1]
GH19
  ACSC95_19135 [YBL35594.1]
  ACSC95_27115 [YBL36679.1]
GH20
  ACSC95_13905 [YBL32097.1]
GH23
  ACSC95_14880 [YBL32284.1]
  ACSC95_24290 [YBL34635.1]
  ACSC95_04365 [YBL33211.1]
GH23+CBM50+CBM50
  ACSC95_06450 [YBL33597.1]
GH24
  ACSC95_06230 [YBL33555.1]
  ACSC95_04825 [YBL33292.1]
GH28
  ACSC95_22310 [YBL34263.1]
GH32
  ACSC95_17770 [YBL35344.1]
GH35
  ACSC95_11650 [YBL33936.1]
GH37
  ACSC95_25465 (TreA) [YBL34854.1]
GH42
  ACSC95_22440 [YBL34287.1]
GH68
  ACSC95_17765 [YBL35343.1]
GH73
  ACSC95_14795 (FlgJ) [YBL32267.1]
GH77
  ACSC95_29215 (MalQ) [YBL36234.1]
GH87
  ACSC95_24760 [YBL34724.1]
  ACSC95_18070 [YBL35403.1]
GH102
  ACSC95_02500 (MltA) [YBL32857.1]
GH103
  ACSC95_04980 (MltB) [YBL33321.1]
GH104
  ACSC95_11660 [YBL33937.1]
GH163
  ACSC95_29915 [YBL36364.1]
GH171
  ACSC95_27600 [YBL36772.1]
GH176
  ACSC95_25005 [YBL34770.1]
GHnc
  ACSC95_25580 [YBL34877.1]
  ACSC95_30785 [YBL37095.1]
  ACSC95_06170 [YBL33543.1]
  ACSC95_06750 [YBL33648.1]
  ACSC95_30775 [YBL37181.1]
  ACSC95_17010 [YBL35199.1]
  ACSC95_00585 (fragment) [YBL32507.1]
GHnc+GH13
  ACSC95_29190 [YBL36230.1]
GT2
  ACSC95_29930 [YBL36367.1]
  ACSC95_26505 [YBL36563.1]
  ACSC95_29465 [YBL36282.1]
  ACSC95_11375 [YBL31617.1]
  ACSC95_20465 [YBL35838.1]
  ACSC95_22995 [YBL34393.1]
  ACSC95_09070 [YBL31206.1]
  ACSC95_29920 [YBL36365.1]
  ACSC95_26410 (BcsA) [YBL36544.1]
  ACSC95_04005 [YBL33143.1]
  ACSC95_06835 (BcsA) [YBL33664.1]
  ACSC95_11380 [YBL31618.1]
  ACSC95_13590 [YBL32036.1]
  ACSC95_29490 [YBL36287.1]
  ACSC95_28570 [YBL36117.1]
  ACSC95_04090 [YBL33159.1]
  ACSC95_04055 [YBL33152.1]
  ACSC95_18645 (PgaC) [YBL35508.1]
GT4
  ACSC95_01105 [YBL32606.1]
  ACSC95_26360 [YBL36535.1]
  ACSC95_18100 [YBL35902.1]
  ACSC95_11170 [YBL31581.1]
  ACSC95_29480 [YBL36285.1]
  ACSC95_26370 [YBL36537.1]
  ACSC95_26340 [YBL36531.1]
  ACSC95_29925 [YBL36366.1]
  ACSC95_09195 [YBL31230.1]
  ACSC95_04025 [YBL33146.1]
  ACSC95_18005 [YBL35390.1]
  ACSC95_05555 [YBL33425.1]
  ACSC95_04085 [YBL33158.1]
  ACSC95_29445 [YBL36279.1]
  ACSC95_18055 [YBL35400.1]
  ACSC95_20450 [YBL35835.1]
  ACSC95_20445 [YBL35834.1]
GT4+GT4
  ACSC95_19290 [YBL35622.1]
GT9
  ACSC95_11395 [YBL31621.1]
  ACSC95_11390 [YBL31620.1]
  ACSC95_29500 [YBL36289.1]
  ACSC95_13030 (WaaF) [YBL31929.1]
  ACSC95_04540 (WaaC) [YBL33243.1]
  ACSC95_04105 (WaaC) [YBL33162.1]
  ACSC95_29485 [YBL36286.1]
GT19
  ACSC95_09715 (LpxB) [YBL31329.1]
GT20
  ACSC95_05545 (OtsA) [YBL33423.1]
  ACSC95_16985 (OtsA) [YBL35194.1]
  ACSC95_11920 (OtsA) [YBL31721.1]
GT21
  ACSC95_05605 (HpnI) [YBL33435.1]
  ACSC95_18285 (HpnI) [YBL35904.1]
GT25
  ACSC95_27850 [YBL36818.1]
GT28
  ACSC95_02625 (MurG) [YBL32877.1]
GT30
  ACSC95_04115 (WaaA) [YBL33164.1]
GT32
  ACSC95_01030 (fragment) [YBL32592.1]
GT41
  ACSC95_01045 [YBL32595.1]
  ACSC95_01050 [YBL32596.1]
  ACSC95_01055 [YBL32597.1]
GT51
  ACSC95_02890 (MtgA) [YBL32927.1]
  ACSC95_16610 (PbpC) [YBL35124.1]
  ACSC95_01815 [YBL32732.1]
  ACSC95_09520 [YBL31291.1]
  ACSC95_17485 [YBL35287.1]
  ACSC95_23970 [YBL34575.1]
GT83
  ACSC95_09055 [YBL31203.1]
GT104
  ACSC95_05415 (EarP) [YBL33404.1]
GT119
  ACSC95_15280 (RodA) [YBL32362.1]
  ACSC95_02620 (FtsW) [YBL32876.1]
GT121
  ACSC95_11385 [YBL31619.1]
GTnc
  ACSC95_26330 [YBL36529.1]
  ACSC95_22250 [YBL34251.1]
  ACSC95_20460 [YBL35837.1]
  ACSC95_20805 [YBL33978.1]
  ACSC95_29910 [YBL36363.1]
CE4
  ACSC95_09595 (PuuE) [YBL31305.1]
  ACSC95_13635 [YBL32045.1]
CE4+GH153
  ACSC95_18640 (PgaB) [YBL35507.1]
CE9
  ACSC95_13925 (NagA) [YBL32100.1]
CE11
  ACSC95_02660 (LpxC) [YBL32884.1]
CBM48+GH13
  ACSC95_29200 (GlgB) [YBL36231.1]
  ACSC95_29205 (GlgX) [YBL36232.1]
CBM50
  ACSC95_08870 [YBL33914.1]
  ACSC95_16420 [YBL35087.1]
  ACSC95_27455 [YBL36746.1]
  ACSC95_09170 (LysM) [YBL31225.1]
  ACSC95_19615 [YBL35683.1]
  ACSC95_06595 [YBL33623.1]

Name of this entry: Burkholderia vietnamiensis HNBV001.